Lipid A biosynthesis in Aquibium microcysteis NIBR3

Genome GCF_014495845.1 (Alphaproteobacteria); 9 of 9 orthologous groups present.

- LpxA, Acyl-[acyl carrier protein]--UDP-N-acetylglucosamine O-acyltransferase (COG1043; EC 2.3.1.129): IAI54_RS07555 (WP_187971761.1, 276 aa)
- LpxC, UDP-3-O-acyl-N-acetylglucosamine deacetylase (COG0774; EC 3.5.1.108): IAI54_RS09200 (WP_187972056.1, 316 aa)
- LpxD, UDP-3-O-[3-hydroxymyristoyl] glucosamine N-acyltransferase (COG1044; EC 2.3.1.191): IAI54_RS07565 (WP_187971763.1, 353 aa)
- LpxB, Lipid A disaccharide synthetase (COG0763; EC 2.4.1.182): IAI54_RS07545 (WP_187971759.1, 391 aa)
- LpxK, Tetraacyldisaccharide-1-P 4'-kinase (Lipid A 4'-kinase) (COG1663; EC 2.7.1.130): IAI54_RS10695 (WP_187972324.1, 346 aa)
- KdsA, 3-deoxy-D-manno-octulosonic acid (KDO) 8-phosphate synthase (COG2877; EC 2.5.1.55): IAI54_RS07440 (WP_187971738.1, 278 aa)
- KdsB, CMP-2-keto-3-deoxyoctulosonic acid synthetase (COG1212; EC 2.7.7.38): IAI54_RS20785 (WP_187969001.1, 244 aa)
- KdtA, 3-deoxy-D-manno-octulosonic-acid transferase (COG1519; EC 2.4.99.12;EC 2.4.99.13): IAI54_RS10700 (WP_187972325.1, 438 aa)
- LpxP, Palmitoleoyl-ACP: Kdo2-lipid-IV acyltransferase (COG1560; EC 2.3.1.242): IAI54_RS02085 (WP_187970783.1, 329 aa), IAI54_RS25155 (WP_187969786.1, 358 aa)
